Organism: Paenibacillus crassostreae. Proteins placed by automatic annotation (unreviewed entries).

Sub-pathway: L-homocysteine from S-adenosyl-L-homocysteine
Step 1 of 1: adenosylhomocysteinase (EC 3.13.2.1). Genes: ahcY (PNBC_14980, A0A167C3Q1)
  S-adenosyl-L-homocysteine + H2O = L-homocysteine + adenosine [RHEA:21708]

Pathway: L-homocysteine biosynthesis (amino-acid biosynthesis) in Paenibacillus crassostreae.
